Betaine biosynthesis via choline pathway in Anas platyrhynchos

Class: Amine and polyamine biosynthesis. Proteins placed by automatic annotation (unreviewed entries).

Sub-pathway: betaine aldehyde from choline (cytochrome c reductase route)
Step 1 of 1: choline dehydrogenase (EC 1.1.99.1). Genes: Anapl_07216 (R0JWP0)
  choline + A = betaine aldehyde + AH2 [RHEA:17433]
